AGORA2 Flaviflexus massiliensis SIT4: Pentose and glucuronate interconversions
Organism: Flaviflexus massiliensis SIT4
6 reactions and 7 genes.

- L-arabinitol + Nicotinamide adenine dinucleotide phosphate <=> L-arabinose + proton + Nicotinamide adenine dinucleotide phosphate - reduced in the cytosol. L-arabinitol:NADP oxidoreductase (EC 1.1.1.21), encoded by BN1241_RS06885 or BN1241_RS06895 or BN1241_RS09065.
- 2-Dehydro-3-deoxy-D-gluconate + ATP => 2-Dehydro-3-deoxy-D-gluconate 6-phosphate + ADP + proton in the cytosol. 2-dehydro-3-deoxygluconokinase (EC 2.7.1.178, 2.7.1.45), encoded by BN1241_RS11625.
- D-glucuronate <=> D-Fructuronate in the cytosol. glucuronate isomerase (D-glucuronate) (EC 5.3.1.12), encoded by BN1241_RS11645.
- D-Mannonate + Nicotinamide adenine dinucleotide <=> D-Fructuronate + proton + Nicotinamide adenine dinucleotide - reduced in the cytosol. Mannonate oxidoreductase (EC 1.1.1.57), encoded by BN1241_RS11650.
- D-Galacturonate <=> D-Tagaturonate in the cytosol. glucuronate isomerase (D-galacturonate) (EC 5.3.1.12), encoded by BN1241_RS11645.
- L-Ribulose 5-phosphate <=> D-xylulose 5-phosphate(2-) in the cytosol. L-ribulose-phosphate 4-epimerase (EC 5.1.3.4), encoded by BN1241_RS04905.